# Glutathione metabolism - Corynebacterium sanguinis
KEGG pathway csan00480
Organism: Corynebacterium sanguinis (Prokaryotes > Bacteria > Actinomycetota > Corynebacterium)
The steps and any description are KEGG's general ones. This genome's genes are matched to them by orthology.
Class: Metabolism > Metabolism of other amino acids

## Reactions
- L-Glutamate => gamma-L-Glutamyl-L-cysteine. ATP + L-Glutamate + L-Cysteine <=> ADP + Orthophosphate + gamma-L-Glutamyl-L-cysteine (R00894, EC 6.3.2.2). Catalysed by glutamate---cysteine ligase / carboxylate-amine ligase: E3227_05370.
- Cys-Gly => Glycine + L-Cysteine. Cys-Gly + H2O <=> L-Cysteine + Glycine (R00899, EC 3.4.11.1, 3.4.11.2). Catalysed by leucyl aminopeptidase: E3227_07395; aminopeptidase N: pepN (E3227_06400).
- R-S-Cysteinylglycine => S-Substituted L-cysteine + Glycine. R-S-Cysteinylglycine + H2O <=> S-Substituted L-cysteine + Glycine (R04951, EC 3.4.11.1, 3.4.11.2). Catalysed by leucyl aminopeptidase: E3227_07395; aminopeptidase N: pepN.
- NADP+ => NADPH. Isocitrate + NADP+ <=> 2-Oxoglutarate + CO2 + NADPH + H+ (R00267, EC 1.1.1.42). Catalysed by isocitrate dehydrogenase: E3227_01900.
- NADP+ => NADPH. 6-Phospho-D-gluconate + NADP+ <=> D-Ribulose 5-phosphate + CO2 + NADPH + H+ (R01528, EC 1.1.1.44). Catalysed by 6-phosphogluconate dehydrogenase: gndA (E3227_09485).
- NADP+ => NADPH. beta-D-Glucose 6-phosphate + NADP+ <=> D-Glucono-1,5-lactone 6-phosphate + NADPH + H+ (R02736, EC 1.1.1.363, 1.1.1.49). Catalysed by glucose-6-phosphate 1-dehydrogenase: E3227_09095.
